C5-Branched dibasic acid metabolism - Taeniopygia guttata (zebra finch)
KEGG pathway tgu00660
Organism: Taeniopygia guttata (zebra finch) (Eukaryotes > Animals > Birds > Passeriformes)
Genes are placed on KEGG's reference pathway by orthology. The organism may not use every step.
Class: Metabolism > Carbohydrate metabolism

## Reactions
* cis-Aconitate => Itaconate. cis-Aconitate <=> Itaconate + CO2 (R02243, EC 4.1.1.6). Catalysed by aconitate decarboxylase: 100226594, ACOD1 (101232923).
* (3S)-Citramalyl-CoA <=> Pyruvate. (3S)-Citramalyl-CoA <=> Acetyl-CoA + Pyruvate (R00237, EC 4.1.3.25). Catalysed by (S)-citramalyl-CoA lyase: CLYBL (100190216).
